Pathway: Pyrimidine metabolism - Hydrogenobaculum sp. Y04AAS1
KEGG pathway hya00240
Organism: Hydrogenobaculum sp. Y04AAS1 (Prokaryotes > Bacteria > Aquificota > Hydrogenobaculum)
Genes are placed on KEGG's reference pathway by orthology. The organism may not use every step.
Class: Metabolism > Nucleotide metabolism

[Pyrimidine deoxyribonucleotide biosynthesis, UDP => dTTP (module M00938, complete in this genome)]
(1) UDP => dUDP. dUDP + Thioredoxin disulfide + H2O <=> Thioredoxin + UDP (R02018, EC 1.17.4.1). Catalysed by ribonucleoside-diphosphate reductase alpha chain: HY04AAS1_1308; ribonucleoside-diphosphate reductase beta chain: HY04AAS1_1227.
(2) dUDP <=> dUTP. ATP + dUDP <=> ADP + dUTP (R02331, EC 2.7.4.6). Catalysed by nucleoside-diphosphate kinase: HY04AAS1_0970.
(3) dUTP => dUMP. dUTP + H2O <=> dUMP + Diphosphate (R02100, EC 3.6.1.23). Catalysed by dUTP diphosphatase: HY04AAS1_0144.
(4) dUMP => dTMP. 5,10-Methylenetetrahydrofolate + dUMP + NADPH + H+ <=> Tetrahydrofolate + dTMP + NADP+ (R06613, EC 2.1.1.148). Catalysed by thymidylate synthase (FAD): HY04AAS1_0508.
(5) dTMP => dTDP. ATP + dTMP <=> ADP + dTDP (R02094, EC 2.7.4.9). Catalysed by dTMP kinase: HY04AAS1_0128.
(6) dTDP <=> dTTP. ATP + dTDP <=> ADP + dTTP (R02093, EC 2.7.4.6). Catalysed by nucleoside-diphosphate kinase: HY04AAS1_0970.

[Pyrimidine ribonucleotide biosynthesis, UMP => UDP/UTP,CDP/CTP (module M00052, complete in this genome)]
(1) UMP <=> UDP. ATP + UMP <=> ADP + UDP (R00158, EC 2.7.4.22). Catalysed by uridylate kinase: HY04AAS1_1274.
(2) UDP <=> UTP. ATP + UDP <=> ADP + UTP (R00156, EC 2.7.4.6). Catalysed by nucleoside-diphosphate kinase: HY04AAS1_0970.
(3) UTP => CTP. ATP + UTP + Ammonia <=> ADP + Orthophosphate + CTP (R00571, EC 6.3.4.2). Catalysed by CTP synthase: HY04AAS1_1563. Alternatively: ATP + UTP + L-Glutamine + H2O <=> ADP + Orthophosphate + CTP + L-Glutamate (R00573, EC 6.3.4.2). Catalysed by CTP synthase: HY04AAS1_1563.
(4) CTP <=> CDP. ATP + CDP <=> ADP + CTP (R00570, EC 2.7.4.6). Catalysed by nucleoside-diphosphate kinase: HY04AAS1_0970.

[Deoxyribonucleotide biosynthesis, ADP/GDP/CDP/UDP => dATP/dGTP/dCTP/dUTP (module M00053, complete in this genome)]
(1) ADP => dADP. dADP + Thioredoxin disulfide + H2O <=> Thioredoxin + ADP (R02017, EC 1.17.4.1). Catalysed by ribonucleoside-diphosphate reductase alpha chain: HY04AAS1_1308; ribonucleoside-diphosphate reductase beta chain: HY04AAS1_1227.
(2) dADP => dATP. ATP + dADP <=> ADP + dATP (R01137, EC 2.7.4.6). Catalysed by nucleoside-diphosphate kinase: HY04AAS1_0970.
(3) New starting compound: GDP => dGDP. dGDP + Thioredoxin disulfide + H2O <=> GDP + Thioredoxin (R02019, EC 1.17.4.1). Catalysed by ribonucleoside-diphosphate reductase alpha chain: HY04AAS1_1308; ribonucleoside-diphosphate reductase beta chain: HY04AAS1_1227.
(4) dGDP => dGTP. ATP + dGDP <=> ADP + dGTP (R01857, EC 2.7.4.6). Catalysed by nucleoside-diphosphate kinase: HY04AAS1_0970.
(5) New starting compound: CDP => dCDP. dCDP + Thioredoxin disulfide + H2O <=> Thioredoxin + CDP (R02024, EC 1.17.4.1). Catalysed by ribonucleoside-diphosphate reductase alpha chain: HY04AAS1_1308; ribonucleoside-diphosphate reductase beta chain: HY04AAS1_1227.
(6) dCDP <=> dCTP. ATP + dCDP <=> ADP + dCTP (R02326, EC 2.7.4.6). Catalysed by nucleoside-diphosphate kinase: HY04AAS1_0970.
(7) New starting compound: UDP => dUDP. Reaction R02018 (HY04AAS1_1308, HY04AAS1_1227), as in step 1 of module M00938.
(8) dUDP <=> dUTP. Reaction R02331 (HY04AAS1_0970), as in step 2 of module M00938.

[De novo pyrimidine biosynthesis, glutamine (+ PRPP) => UMP (module M00051, partly present)]
(1) L-Glutamine => Carbamoyl phosphate. 2 ATP + L-Glutamine + HCO3- + H2O <=> 2 ADP + Orthophosphate + L-Glutamate + Carbamoyl phosphate (R00575, EC 6.3.5.5). Catalysed by carbamoyl-phosphate synthase large subunit: HY04AAS1_0554, HY04AAS1_1120; carbamoyl-phosphate synthase small subunit: HY04AAS1_0951.
(2) Carbamoyl phosphate => N-Carbamoyl-L-aspartate. Carbamoyl phosphate + L-Aspartate <=> Orthophosphate + N-Carbamoyl-L-aspartate (R01397, EC 2.1.3.2). Catalysed by aspartate carbamoyltransferase catalytic subunit: HY04AAS1_0321.
(3) N-Carbamoyl-L-aspartate <=> (S)-Dihydroorotate. (S)-Dihydroorotate + H2O <=> N-Carbamoyl-L-aspartate (R01993, EC 3.5.2.3). Catalysed by dihydroorotase: HY04AAS1_0816.
(4) (S)-Dihydroorotate <=> Orotate. (S)-Dihydroorotate + NAD+ <=> Orotate + H+ + NADH (R01869, EC 1.3.1.14). Catalysed by dihydroorotate dehydrogenase electron transfer subunit: HY04AAS1_1553; dihydroorotate dehydrogenase (NAD+) catalytic subunit: HY04AAS1_1244.
(5) Orotate + 5-Phospho-alpha-D-ribose 1-diphosphate <=> Orotidine 5'-phosphate. Orotidine 5'-phosphate + Diphosphate <=> Orotate + 5-Phospho-alpha-D-ribose 1-diphosphate (R01870, EC 2.4.2.10). Catalysed by orotate phosphoribosyltransferase: HY04AAS1_0442.
(6) Orotidine 5'-phosphate => UMP. Orotidine 5'-phosphate <=> UMP + CO2 (R00965, EC 4.1.1.23). Catalysed by orotidine-5'-phosphate decarboxylase: HY04AAS1_0425.

[Further reactions]
dUMP => dUDP. ATP + dUMP <=> ADP + dUDP (R02098, EC 2.7.4.9). Catalysed by dTMP kinase: HY04AAS1_0128.
dTTP => dTMP. dTTP + H2O <=> dTMP + Diphosphate (R11323, EC 3.6.1.9). Catalysed by nucleoside triphosphate diphosphatase: HY04AAS1_0063.
UTP => UMP. UTP + H2O <=> UMP + Diphosphate (R00662, EC 3.6.1.9). Catalysed by nucleoside triphosphate diphosphatase: HY04AAS1_0063.
UTP => dUTP. UTP + Formate <=> dUTP + CO2 + H2O (R11635, EC 1.1.98.6). Catalysed by ribonucleoside-triphosphate reductase (formate): HY04AAS1_1401.
CTP => CMP. CTP + H2O <=> CMP + Diphosphate (R00515, EC 3.6.1.9). Catalysed by nucleoside triphosphate diphosphatase: HY04AAS1_0063.
CMP <=> CDP. ATP + CMP <=> ADP + CDP (R00512, EC 2.7.4.25). Catalysed by CMP/dCMP kinase: HY04AAS1_1507.
dCMP <=> dCDP. ATP + dCMP <=> ADP + dCDP (R01665, EC 2.7.4.25). Catalysed by CMP/dCMP kinase: HY04AAS1_1507.
2'-Deoxy-5-hydroxymethylcytidine-5'-diphosphate => 2'-Deoxy-5-hydroxymethylcytidine-5'-triphosphate. 2'-Deoxy-5-hydroxymethylcytidine-5'-diphosphate + ATP <=> 2'-Deoxy-5-hydroxymethylcytidine-5'-triphosphate + ADP (R00139, EC 2.7.4.6). Catalysed by nucleoside-diphosphate kinase: HY04AAS1_0970.
dCTP => dUTP. dCTP + H2O <=> dUTP + Ammonia (R02325, EC 3.5.4.13). Catalysed by dCTP deaminase: HY04AAS1_0561.
CTP => dCTP. CTP + Formate <=> dCTP + CO2 + H2O (R11636, EC 1.1.98.6). Catalysed by ribonucleoside-triphosphate reductase (formate): HY04AAS1_1401.
2',3'-Cyclic UMP => 3'-UMP. 2',3'-Cyclic UMP + H2O <=> 3'-UMP (R03538, EC 3.1.4.16). Catalysed by 2',3'-cyclic-nucleotide 2'-phosphodiesterase: HY04AAS1_1462.
2',3'-Cyclic CMP => 3'-CMP. 2',3'-Cyclic CMP + H2O <=> 3'-CMP (R03929, EC 3.1.4.16). Catalysed by 2',3'-cyclic-nucleotide 2'-phosphodiesterase: HY04AAS1_1462.

[Modules complete in this genome]
Pyrimidine ribonucleotide biosynthesis, UMP => UDP/UTP,CDP/CTP (M00052)
Deoxyribonucleotide biosynthesis, ADP/GDP/CDP/UDP => dATP/dGTP/dCTP/dUTP (M00053)
Pyrimidine deoxyribonucleotide biosynthesis, UDP => dTTP (M00938)
